L-serine biosynthesis in Bifidobacterium primatium

Class: Amino-acid biosynthesis. Proteins placed by automatic annotation (unreviewed entries).

Sub-pathway: L-serine from 3-phospho-D-glycerate
Step 2 of 3: phosphoserine transaminase (EC 2.6.1.52). Genes: serC (CS006_01615, A0A2M9HAQ9)
  O-phospho-L-serine + 2-oxoglutarate = 3-phosphooxypyruvate + L-glutamate [RHEA:14329]
  4-(phosphooxy)-L-threonine + 2-oxoglutarate = (R)-3-hydroxy-2-oxo-4-phosphooxybutanoate + L-glutamate [RHEA:16573]
Step 3 of 3: phosphoserine phosphatase (EC 3.1.3.3). Genes: serB (CS006_09490, A0A2M9H7I6)
  O-phospho-L-serine + H2O = L-serine + phosphate [RHEA:21208]
  O-phospho-D-serine + H2O = D-serine + phosphate [RHEA:24873]
